Phospholipid metabolism in Rhizorhabdus dicambivorans

Class: Lipid metabolism. Proteins placed by automatic annotation (unreviewed entries).

Member: acyl phosphate:glycerol-3-phosphate acyltransferase (EC 2.3.1.275). Genes: plsY (COO09_11410, A0A2A4FTY4)
  an acyl phosphate + sn-glycerol 3-phosphate = a 1-acyl-sn-glycero-3-phosphate + phosphate [RHEA:34075]
Member: phosphate acyltransferase (EC 2.3.1.274). Genes: plsX (COO09_02505, A0A2A4G210)
  a fatty acyl-[ACP] + phosphate = an acyl phosphate + holo-[ACP] [RHEA:42292]
